ω- hydroxylation of laurate

Organism: Kalanchoe laxiflora
Source: KlaxifloraCyc enzyme list, placed on PMN pathways by enzyme name (computationally predicted pathway/genome database)

Identifier: PWY-6468
Pathway class: Unusual Fatty Acid Biosynthesis
Evidence in the reference record: computational

Summary (from the reference record of this pathway):
Omega fatty acids are hypothesized to play a role in cell signaling processes. They also present an alternate route for fatty acid metabolism. Mammalian omega hydroxylases such as the ones in rat and humans have shown to be responsible for the metabolism of arachidonic acid to its omega hydroxy derivatives reviewed here [PMID 11513330]. Fatty acid monooxygenases found in tubers were speculated to play a part in plant defense, as they form suberin. Their role in suberization during wound healing in tubers was demonstrated in studies conducted in 1978 [PMID 16662431], [PMID 710415]. Subsequently omega fatty acid hydroxylases have been demonstrated to play a role in plant defense in the model plant Arabidopsis [PMID 17868380]. Vicia sativa seedlings hydroxylate ω-1 laurate exclusively at the methyl terminus, and this has helped in the development of an experimental system to study the stereochemistry and regioselectivity of fatty acid hydroxylases. A single cytochrome P-450 isoenzyme from Vicia sativa microsomes are able to ω-hydroxylaurate and in-chain unsaturated analogs, and to epoxygenate 11-dodecenoic acid [PMID 1543735]. 11-Dodecynoic acid is a potent and specific inactivator of Vicia sativa [PMID 3341756] and Helianthus tuberosus lauric ω-hydroxylases [PMID 6742847].

Reactions in order:
1. laurate + NADH + dioxygen + H+ => 12-hydroxylaurate + NAD+ + H2O (EC 1.14.13; RXN-11336)
   no enzyme is linked to this step in the database
2. laurate + NADPH + dioxygen + H+ => 11-hydroxydodecanoate + NADP+ + H2O (EC 1.14.13; RXN-11340)
   enzyme: laurate 11-monooxygenase, encoded by Kalax.0241s0057, Kalax.0241s0058, Kalax.0904s0016, Kalax.0904s0017

Genes (4): Kalax.0241s0057, Kalax.0241s0058, Kalax.0904s0016, Kalax.0904s0017
